Organism: Zea mays
Source: MapMan bin assignment (PLAZA 5.0)

Oxidase (1):
- LOC103642918 (sulfite oxidase)

MapMan bin: Nutrient uptake > sulfur assimilation > sulfite detoxification
Identifier: 25.2.2
Parent bin: Nutrient uptake > sulfur assimilation
Child terms with annotated genes: Nutrient uptake > sulfur assimilation > sulfite detoxification > sulfite oxidase (1)
